Proline degradation in Acididesulfobacillus acetoxydans

Genome GCF_902729405.1 (Clostridia); 2 of 2 orthologous groups present.

- AdhE, Succinate-semialdehyde dehydrogenase (COG1012; EC 1.2.1.16): MNU25_RS00740 (WP_240983323.1, 504 aa), MNU25_RS03750 (WP_240983843.1, 491 aa), MNU25_RS05950 (WP_240984229.1, 501 aa), MNU25_RS06180 (WP_240984271.1, 488 aa), MNU25_RS06200 (WP_261487620.1, 75 aa), MNU25_RS07080 (WP_240984423.1, 369 aa), MNU25_RS07095 (WP_240984424.1, 154 aa), MNU25_RS09270 (WP_240984817.1, 514 aa), MNU25_RS09545 (WP_240984855.1, 485 aa), MNU25_RS09615 (WP_240984867.1, 482 aa), MNU25_RS15695 (WP_240985923.1, 477 aa), MNU25_RS17980 (WP_240986324.1, 479 aa), MNU25_RS18060 (WP_240986912.1, 474 aa), MNU25_RS19600 (WP_240986603.1, 502 aa)
  (1) succinate semialdehyde + NADP(+) + H2O = succinate + NADPH + 2 H(+). (2) succinate semialdehyde + NAD(+) + H2O = succinate + NADH + 2 H(+)
- PutA, Proline dehydrogenase (COG0506; EC 1.5.5.2): MNU25_RS09265 (WP_240984816.1, 301 aa)
  L-proline + a quinone = (S)-1-pyrroline-5-carboxylate + a quinol + H(+)
